Pentose phosphate pathway in Mycobacterium heckeshornense

Class: Carbohydrate degradation. Proteins placed by automatic annotation (unreviewed entries).

Sub-pathway: D-ribose 5-phosphate from D-ribulose 5-phosphate (non-oxidative stage)
Step 1 of 1: ribose-5-phosphate isomerase (EC 5.3.1.6). Genes: rpiB (MHEC_17320, A0A2G8BGK4)
  aldehydo-D-ribose 5-phosphate = D-ribulose 5-phosphate [RHEA:14657]

Sub-pathway: D-glyceraldehyde 3-phosphate and beta-D-fructose 6-phosphate from D-ribose 5-phosphate and D-xylulose 5-phosphate (non-oxidative stage)
Step 2 of 3: transaldolase (EC 2.2.1.2). Genes: tal (MHEC_29260, A0A2I3EQR8)
  D-sedoheptulose 7-phosphate + D-glyceraldehyde 3-phosphate = D-erythrose 4-phosphate + beta-D-fructose 6-phosphate [RHEA:17053]

Sub-pathway: D-ribulose 5-phosphate from D-glucose 6-phosphate (oxidative stage)
Step 1 of 3: glucose-6-phosphate dehydrogenase (NADP(+)) (EC 1.1.1.49); glucose-6-phosphate dehydrogenase [NAD(P)(+)] (EC 1.1.1.363). Genes: zwf (MHEC_29670, A0A2G8B350), zwf1 (MHEC_11880, A0A2G8B9A4), zwf2 (MHEC_29270, A0A7R7GVY8)
  D-glucose 6-phosphate + NADP(+) = 6-phospho-D-glucono-1,5-lactone + NADPH + H(+) [RHEA:15841]
Step 2 of 3: 6-phosphogluconolactonase (EC 3.1.1.31). Genes: pgl (MHEC_29290, A0A2G8B309)
  6-phospho-D-glucono-1,5-lactone + H2O = 6-phospho-D-gluconate + H(+) [RHEA:12556]
Step 3 of 3: phosphogluconate dehydrogenase (NADP(+)-dependent, decarboxylating) (EC 1.1.1.44). Genes: gnd1 (MHEC_23590, A0A2G8BDC0)
  6-phospho-D-gluconate + NADP(+) = D-ribulose 5-phosphate + CO2 + NADPH [RHEA:10116]
